Polypeptide chain elongation in Sphingomonas mucosissima

Class: Protein biosynthesis. Proteins placed by automatic annotation (unreviewed entries).

Other members. Genes: efp (SPMU_11080, A0A245ZSS8)
